Glutathione biosynthesis in Candidatus Pantoea edessiphila

Class: Sulfur metabolism. Proteins placed by automatic annotation (unreviewed entries).

Sub-pathway: glutathione from L-cysteine and L-glutamate
Step 1 of 2: glutamate--cysteine ligase (EC 6.3.2.2). Genes: gshA (CRV10_02770, A0A2P5SVL8)
  L-cysteine + L-glutamate + ATP = gamma-L-glutamyl-L-cysteine + ADP + phosphate + H(+) [RHEA:13285]
Step 2 of 2: glutathione synthase (EC 6.3.2.3). Genes: gshB (CRV10_02450, A0A2P5SVV1)
  gamma-L-glutamyl-L-cysteine + glycine + ATP = glutathione + ADP + phosphate + H(+) [RHEA:13557]
